N(7)-methylguanine-tRNA biosynthesis in Amycolatopsis albispora

Class: tRNA modification. Proteins placed by automatic annotation (unreviewed entries).

Member: tRNA (guanine(46)-N(7))-methyltransferase (EC 2.1.1.33). Genes: trmB (A4R43_30930, A0A344LLK9)
  guanosine(46) in tRNA + S-adenosyl-L-methionine = N(7)-methylguanosine(46) in tRNA + S-adenosyl-L-homocysteine [RHEA:42708]
